# One carbon pool by folate - Pediococcus claussenii
KEGG pathway pce00670
Organism: Pediococcus claussenii (Prokaryotes > Bacteria > Bacilli > Pediococcus)
Derived from the reference map by orthology, which does not show that the pathway is active here.
Class: Metabolism > Metabolism of cofactors and vitamins

## C1-unit interconversion, prokaryotes (module M00140, complete in this genome)
Step 1: Tetrahydrofolate <=> 5,10-Methylenetetrahydrofolate. 5,10-Methylenetetrahydrofolate + Glycine + H2O <=> Tetrahydrofolate + L-Serine (R00945, EC 2.1.2.1). Catalysed by glycine hydroxymethyltransferase: PECL_659.
Step 2: 5,10-Methylenetetrahydrofolate <=> 5,10-Methenyltetrahydrofolate. 5,10-Methylenetetrahydrofolate + NADP+ <=> 5,10-Methenyltetrahydrofolate + NADPH (R01220, EC 1.5.1.5). Catalysed by methylenetetrahydrofolate dehydrogenase (NADP+) / methenyltetrahydrofolate cyclohydrolase: folD (PECL_1063).
Step 3: 5,10-Methenyltetrahydrofolate <=> 10-Formyltetrahydrofolate. 5,10-Methenyltetrahydrofolate + H2O <=> 10-Formyltetrahydrofolate + H+ (R01655, EC 3.5.4.9). Catalysed by methylenetetrahydrofolate dehydrogenase (NADP+) / methenyltetrahydrofolate cyclohydrolase: folD.
Step 4: 10-Formyltetrahydrofolate <=> Tetrahydrofolate. Tetrahydrofolate + Formate + ATP <=> ADP + Orthophosphate + 10-Formyltetrahydrofolate (R00943, EC 6.3.4.3). Catalysed by formate--tetrahydrofolate ligase: fhs1 (PECL_1010).

## Further reactions
  5,10-Methylenetetrahydrofolate <=> Dihydrofolate. dUMP + 5,10-Methylenetetrahydrofolate <=> Dihydrofolate + dTMP (R02101, EC 2.1.1.45). Catalysed by thymidylate synthase: thyA (PECL_915).
  Dihydrofolate <=> Tetrahydrofolate. Tetrahydrofolate + NAD+ <=> Dihydrofolate + NADH + H+ (R00936, EC 1.5.1.3). Catalysed by dihydrofolate reductase: dfrA (PECL_916).
  Dihydrofolate <=> Tetrahydrofolate. Tetrahydrofolate + NADP+ <=> Dihydrofolate + NADPH + H+ (R00939, EC 1.5.1.3). Catalysed by dihydrofolate reductase: dfrA.
  5,10-Methylenetetrahydrofolate => 5-Methyltetrahydrofolate. 5-Methyltetrahydrofolate + NAD+ <=> 5,10-Methylenetetrahydrofolate + NADH + H+ (R07168, EC 1.5.1.54). Catalysed by methylenetetrahydrofolate reductase (NADH): metF (PECL_307).
  Folinic acid => 5,10-Methenyltetrahydrofolate. ATP + Folinic acid + H+ <=> ADP + Orthophosphate + 5,10-Methenyltetrahydrofolate (R02301, EC 6.3.3.2). Catalysed by 5-formyltetrahydrofolate cyclo-ligase: PECL_1104.
  10-Formyltetrahydrofolate => Tetrahydrofolate. L-Methionyl-tRNA + 10-Formyltetrahydrofolate <=> Tetrahydrofolate + N-Formylmethionyl-tRNA (R03940, EC 2.1.2.9). Catalysed by methionyl-tRNA formyltransferase: fmt (PECL_1051).
  Folate => Tetrahydrofolate. Tetrahydrofolate + 2 NAD+ <=> Folate + 2 NADH + 2 H+ (R00937, EC 1.5.1.3). Catalysed by dihydrofolate reductase: dfrA.
  Folate => Tetrahydrofolate. Tetrahydrofolate + 2 NADP+ <=> Folate + 2 NADPH + 2 H+ (R00940, EC 1.5.1.3). Catalysed by dihydrofolate reductase: dfrA.
  Folate <=> Dihydrofolate. Dihydrofolate + NAD+ <=> Folate + NADH + H+ (R02235, EC 1.5.1.3). Catalysed by dihydrofolate reductase: dfrA.
  Folate <=> Dihydrofolate. Dihydrofolate + NADP+ <=> Folate + NADPH + H+ (R02236, EC 1.5.1.3). Catalysed by dihydrofolate reductase: dfrA.

## Modules complete in this genome
  C1-unit interconversion, prokaryotes (M00140)
